Organism: Flagellimonas lutimaris. Proteins placed by automatic annotation (unreviewed entries).

Sub-pathway: AMP from IMP
Step 1 of 2: adenylosuccinate synthase (EC 6.3.4.4). Genes: purA (D2V08_12495, A0A3A1N7H0)
  IMP + L-aspartate + GTP = N(6)-(1,2-dicarboxyethyl)-AMP + GDP + phosphate + 2 H(+) [RHEA:15753]
Step 2 of 2: adenylosuccinate lyase (EC 4.3.2.2). Genes: D2V08_09165 (A0A3A1NCK3)
  N(6)-(1,2-dicarboxyethyl)-AMP = fumarate + AMP [RHEA:16853]
  (2S)-2-[5-amino-1-(5-phospho-beta-D-ribosyl)imidazole-4-carboxamido]succinate = 5-amino-1-(5-phospho-beta-D-ribosyl)imidazole-4-carboxamide + fumarate [RHEA:23920]

Pathway: AMP biosynthesis via de novo pathway (purine metabolism) in Flagellimonas lutimaris.
